(R,R)-butane-2,3-diol biosynthesis in Vibrio ordalii FS-238

Class: Polyol metabolism. Proteins placed by automatic annotation (unreviewed entries).

Sub-pathway: (R,R)-butane-2,3-diol from pyruvate
Step 2 of 3: acetolactate decarboxylase (EC 4.1.1.5). Genes: A1QS_11215 (A0A853QUJ4)
  (2S)-2-acetolactate + H(+) = (R)-acetoin + CO2 [RHEA:21580]
